Organism: Pseudoselenomonas ruminantium. Proteins placed by automatic annotation (unreviewed entries).

Sub-pathway: D-fructose 6-phosphate from N-acetylneuraminate
Step 3 of 5: N-acylglucosamine-6-phosphate 2-epimerase (EC 5.1.3.9). Genes: nanE (SAMN02910323_0054, A0A1K1QQH6)
  an N-acyl-D-glucosamine 6-phosphate = an N-acyl-D-mannosamine 6-phosphate [RHEA:23932]
Step 5 of 5: glucosamine-6-phosphate deaminase (EC 3.5.99.6). Genes: nagB (SAMN02910323_0053, A0A1K1QPX7)
  alpha-D-glucosamine 6-phosphate + H2O = beta-D-fructose 6-phosphate + NH4(+) [RHEA:12172]

Pathway: N-acetylneuraminate degradation (amino-sugar metabolism) in Pseudoselenomonas ruminantium.
